Clade-specific metabolism > Brassicaceae > glucosinolate biosynthesis
Capsicum annuum, MapMan bin assignment (PLAZA 5.0)

Identifier: 30.1.1
Parent bin: Clade-specific metabolism > Brassicaceae
Child terms with annotated genes: Clade-specific metabolism > Brassicaceae > glucosinolate biosynthesis > secondary modifications (2); Clade-specific metabolism > Brassicaceae > glucosinolate biosynthesis > methylthioalkylmalate isomerase heterodimer (3); Clade-specific metabolism > Brassicaceae > glucosinolate biosynthesis > methylthioalkylmalate dehydrogenase (IPMDH) (1); Clade-specific metabolism > Brassicaceae > glucosinolate biosynthesis > gamma-glutamyl peptidase (2)

Clade-specific metabolism > Brassicaceae > glucosinolate biosynthesis > secondary modifications (2):
CAN.G1681.19, CAN.G1681.21

Clade-specific metabolism > Brassicaceae > glucosinolate biosynthesis > methylthioalkylmalate isomerase heterodimer (3):
- CAN.G524.11
- CAN.G62.23
- CAN.G638.35

Clade-specific metabolism > Brassicaceae > glucosinolate biosynthesis > methylthioalkylmalate dehydrogenase (IPMDH) (1):
- CAN.G610.41

Clade-specific metabolism > Brassicaceae > glucosinolate biosynthesis > gamma-glutamyl peptidase (2):
CAN.G1190.13 CAN.G504.83
